EMBL GEMs Halanaerobium kushneri ATCC 700103: Carbohydrates and related molecules
Organism: Halanaerobium kushneri ATCC 700103
8 reactions and 8 genes.
The model file names no subsystems; reactions are grouped by the subsystem or pathway that their identifiers have in BiGG, VMH, KEGG or MetaCyc, so a group may be only a fragment of its pathway.

1. Aldehyde dehydrogenase  aminoacetaldehyde  NAD (ALDD31_1)
   H2O + NAD+ + Aminoacetaldehyde → Glycine + H+ + NADH  (cytosol)

2. Arabinose reductase (ARABRr), EC 1.1.1.2, 1.1.1.21
   L-Arabinose + H+ + NADPH ⇌ NADP+ + L Arabinitol  (cytosol)
   Genes: WP_076545307.1 or WP_084566138.1

3. Glyoxalate carboligase (GLXCBL), EC 4.1.1.47
   2 Glyoxylate + H+ → CO2 + 2 Hydroxy 3 oxopropanoate  (cytosol)

4. 2 hydroxy 3 oxopropionate reductase  NAD (HOXPRx), EC 1.1.1, 1.1.1.60
   (R)-Glycerate + NAD+ ⇌ H+ + NADH + 2 Hydroxy 3 oxopropanoate  (cytosol)
   Genes: WP_076545158.1

5. Alpha N arabinofuranosidase (LAAF)
   3 H2O + Alpha L Arabinan → 3 L-Arabinose  (extracellular space)
   Genes: WP_076543362.1 or WP_076543669.1

6. Maltodextrin glucosidase  dextrin (MLTG6)
   2 H2O + Dextrin → 2 D-Glucose  (cytosol)
   Genes: WP_076545875.1

7. B phosphoglucomutase (PGMT_B), EC 5.4.2.6
   Beta D glucose 6 phosphate ⇌ Beta D Glucose 1 phosphate  (cytosol)
   Genes: WP_076546140.1

8. Salicin 6 phosphate glucohydrolase (S6PG), EC 3.2.1.86
   H2O + Salicin 6-phosphate → D-Glucose 6-phosphate + 2 Hydroxymethyl phenol  (cytosol)
   Genes: WP_076543805.1